A KEGG organism pathway
Organism: Proteus appendicitidis (Prokaryotes > Bacteria > Enterobacteria > Proteus)
Projected from a reference pathway through KEGG orthologs, so not all of it need apply to this organism.
Only part of this genome's gene assignments is listed here.

Reaction sequence 1:
1. Pyruvate + Thiamin diphosphate => 2-(alpha-Hydroxyethyl)thiamine diphosphate. Pyruvate + Thiamin diphosphate <=> 2-(alpha-Hydroxyethyl)thiamine diphosphate + CO2 (R00014, EC 1.2.4.1). Catalysed by pyruvate dehydrogenase E1 component: aceE (QQS39_13730).
2. 2-(alpha-Hydroxyethyl)thiamine diphosphate + Enzyme N6-(lipoyl)lysine <=> [Dihydrolipoyllysine-residue acetyltransferase] S-acetyldihydrolipoyllysine + Thiamin diphosphate (R03270, EC 1.2.4.1). Catalysed by pyruvate dehydrogenase E1 component: aceE.
3. [Dihydrolipoyllysine-residue acetyltransferase] S-acetyldihydrolipoyllysine <=> Acetyl-CoA + Enzyme N6-(dihydrolipoyl)lysine. Acetyl-CoA + Enzyme N6-(dihydrolipoyl)lysine <=> CoA + [Dihydrolipoyllysine-residue acetyltransferase] S-acetyldihydrolipoyllysine (R02569, EC 2.3.1.12). Catalysed by pyruvate dehydrogenase E2 component (dihydrolipoyllysine-residue acetyltransferase): aceF (QQS39_13725).
- Alternative to steps 1-3: Pyruvate => Acetyl-CoA. Pyruvate + CoA + NAD+ <=> Acetyl-CoA + CO2 + NADH + H+ (R00209, EC 1.2.1.104). Catalysed by pyruvate dehydrogenase E1 component: aceE; dihydrolipoyl dehydrogenase: lpdA (QQS39_13720); pyruvate dehydrogenase E2 component (dihydrolipoyllysine-residue acetyltransferase): aceF. Alternatively: 2 Reduced ferredoxin + Acetyl-CoA + CO2 + 2 H+ <=> 2 Oxidized ferredoxin + Pyruvate + CoA (R01196, EC 1.2.7.1). Catalysed by pyruvate-ferredoxin/flavodoxin oxidoreductase: nifJ (QQS39_09205). Alternatively: Pyruvate + CoA + Oxidized flavodoxin <=> Acetyl-CoA + CO2 + Reduced flavodoxin (R10866, EC 1.2.8.1). Catalysed by pyruvate-ferredoxin/flavodoxin oxidoreductase: nifJ.
4. Enzyme N6-(dihydrolipoyl)lysine <=> Enzyme N6-(lipoyl)lysine. Enzyme N6-(dihydrolipoyl)lysine + NAD+ <=> Enzyme N6-(lipoyl)lysine + NADH + H+ (R07618, EC 1.8.1.4). Catalysed by dihydrolipoyl dehydrogenase: lpdA.

Reaction sequence 2:
1. Acetyl-CoA <=> Acetyl phosphate. Acetyl-CoA + Orthophosphate <=> CoA + Acetyl phosphate (R00230, EC 2.3.1.8). Catalysed by phosphate acetyltransferase: pta (QQS39_12540).
2. Acetyl phosphate <=> Acetate. ATP + Acetate <=> ADP + Acetyl phosphate (R00315, EC 2.7.2.1). Catalysed by acetate kinase: ackA (QQS39_12535).

Reaction sequence 3:
1. Phosphoenolpyruvate + CO2 => Oxaloacetate. Orthophosphate + Oxaloacetate <=> H2O + Phosphoenolpyruvate + CO2 (R00345, EC 4.1.1.31). Catalysed by phosphoenolpyruvate carboxylase: ppc (QQS39_00630).
2. Oxaloacetate <=> (S)-Malate. (S)-Malate + NAD+ <=> Oxaloacetate + NADH + H+ (R00342, EC 1.1.1.37). Catalysed by malate dehydrogenase: mdh (QQS39_01590).

Further reactions:
- (S)-Malate <=> Pyruvate + CO2. (S)-Malate + NADP+ <=> Pyruvate + CO2 + NADPH + H+ (R00216, EC 1.1.1.40). Catalysed by malate dehydrogenase (oxaloacetate-decarboxylating)(NADP+): maeB (QQS39_11010).
- Pyruvate <=> Phosphoenolpyruvate. ATP + Pyruvate + H2O <=> AMP + Phosphoenolpyruvate + Orthophosphate (R00199, EC 2.7.9.2). Catalysed by pyruvate, water dikinase: ppsA (QQS39_07865).
- Phosphoenolpyruvate => Pyruvate. ATP + Pyruvate <=> ADP + Phosphoenolpyruvate (R00200, EC 2.7.1.40). Catalysed by pyruvate kinase: pykF (QQS39_07940), pyk (QQS39_10045), pyk (QQS39_15845).
- Acetyl-CoA + Formate <=> Pyruvate. Acetyl-CoA + Formate <=> CoA + Pyruvate (R00212, EC 2.3.1.54). Catalysed by formate C-acetyltransferase: pflB (QQS39_06270).
- Acetate <=> Acetyl adenylate. ATP + Acetate <=> Diphosphate + Acetyl adenylate (R00316, EC 6.2.1.1). Catalysed by acetyl-CoA synthetase: acs (QQS39_18290).
- Acetyl adenylate <=> Acetyl-CoA. Acetyl adenylate + CoA <=> AMP + Acetyl-CoA (R00236, EC 6.2.1.1). Catalysed by acetyl-CoA synthetase: acs.
- Acetyl-CoA => (S)-Malate. (S)-Malate + CoA <=> Acetyl-CoA + H2O + Glyoxylate (R00472, EC 2.3.3.9). Catalysed by malate synthase: aceB (QQS39_16950).
- Pyruvate => Acetate. Pyruvate + Ubiquinone + H2O <=> Acetate + Ubiquinol + CO2 (R03145, EC 1.2.5.1). Catalysed by pyruvate dehydrogenase (quinone): poxB (QQS39_00665).
- Acetyl-CoA => Malonyl-CoA. ATP + Acetyl-CoA + HCO3- <=> ADP + Orthophosphate + Malonyl-CoA (R00742, EC 6.4.1.2). Catalysed by acetyl-CoA carboxylase, biotin carboxylase subunit: accC (QQS39_02670); acetyl-CoA carboxylase carboxyl transferase subunit beta: accD (QQS39_12615); acetyl-CoA carboxylase biotin carboxyl carrier protein: accB (QQS39_02675); acetyl-CoA/propionyl-CoA/long-chain acyl-CoA carboxylase, biotin carboxylase, biotin carboxyl carrier protein: QQS39_02295.
- Acetyl-CoA => alpha-Isopropylmalate. alpha-Isopropylmalate + CoA <=> Acetyl-CoA + 3-Methyl-2-oxobutanoic acid + H2O (R01213, EC 2.3.3.13). Catalysed by 2-isopropylmalate synthase: leuA (QQS39_13910).
- Pyruvate <=> (R)-Lactate. (R)-Lactate + Quinone <=> Pyruvate + Hydroquinone (R11591, EC 1.1.5.12). Catalysed by D-lactate dehydrogenase (quinone): dld (QQS39_06895).
- (R)-Lactate <=> Pyruvate. (R)-Lactate + NAD+ <=> Pyruvate + NADH + H+ (R00704, EC 1.1.1.28). Catalysed by D-lactate dehydrogenase (quinone): dld.
- Oxaloacetate <=> Phosphoenolpyruvate. ATP + Oxaloacetate <=> ADP + Phosphoenolpyruvate + CO2 (R00341, EC 4.1.1.49). Catalysed by phosphoenolpyruvate carboxykinase (ATP): pckA (QQS39_18195).
- Phosphoenolpyruvate => Pyruvate. Nucleoside triphosphate + Pyruvate <=> NDP + Phosphoenolpyruvate (R02320, EC 2.7.1.40). Catalysed by pyruvate kinase: pykF, pyk.
- (S)-Malate <=> Fumarate. (S)-Malate <=> Fumarate + H2O (R01082, EC 4.2.1.2). Catalysed by fumarate hydratase, class II: fumC (QQS39_08735).
- Fumarate => Succinate. Quinone + Succinate <=> Hydroquinone + Fumarate (R02164, EC 1.3.5.1). Catalysed by succinate dehydrogenase flavoprotein subunit: frdA (QQS39_02445); succinate dehydrogenase iron-sulfur subunit: QQS39_02440; succinate dehydrogenase subunit C: frdC (QQS39_02435); succinate dehydrogenase subunit D: frdD (QQS39_02430).
- (S)-Malate <=> Oxaloacetate. (S)-Malate + FAD <=> Oxaloacetate + FADH2 (R01257, EC 1.1.5.4). Catalysed by malate dehydrogenase (quinone): mqo (QQS39_06355).
- Acetaldehyde <=> Acetyl-CoA. Acetaldehyde + CoA + NAD+ <=> Acetyl-CoA + NADH + H+ (R00228, EC 1.2.1.10). Catalysed by acetaldehyde dehydrogenase / alcohol dehydrogenase: adhE (QQS39_10650).
- Acetaldehyde <=> Acetate. Acetaldehyde + NAD+ + H2O <=> Acetate + NADH + H+ (R00710, EC 1.2.1.3). Catalysed by aldehyde dehydrogenase (NAD+): QQS39_14030.
- Ethanol <=> Acetaldehyde. Ethanol + NAD+ <=> Acetaldehyde + NADH + H+ (R00754, EC 1.1.1.1). Catalysed by acetaldehyde dehydrogenase / alcohol dehydrogenase: adhE.
- (R)-S-Lactoylglutathione => (R)-Lactate. (R)-S-Lactoylglutathione + H2O <=> Glutathione + (R)-Lactate (R01736, EC 3.1.2.6). Catalysed by hydroxyacylglutathione hydrolase: gloB (QQS39_04305).
- (R)-Lactaldehyde <=> Methylglyoxal. (R)-Lactaldehyde + NAD+ <=> Methylglyoxal + NADH + H+ (R02527, EC 1.1.1.79). Catalysed by glyoxylate/hydroxypyruvate reductase: ghrA (QQS39_10190).
- (R)-S-Lactoylglutathione <=> Methylglyoxal. (R)-S-Lactoylglutathione <=> Glutathione + Methylglyoxal (R02530, EC 4.4.1.5). Catalysed by lactoylglutathione lyase: gloA (QQS39_08005).

Other genes on the map:
- ghrB (QQS39_13465): glyoxylate/hydroxypyruvate/2-ketogluconate reductase [K00090; EC 1.1.1.79, 1.1.1.81, 1.1.1.215]

This pathway is Pyruvate metabolism - Proteus appendicitidis.
KEGG pathway papp00620
Class: Metabolism > Carbohydrate metabolism

Modules complete in this genome:
- Phosphate acetyltransferase-acetate kinase pathway, acetyl-CoA => acetate (M00579)
- CAM (Crassulacean acid metabolism), dark (M00168)
- Pyruvate oxidation, pyruvate => acetyl-CoA (M00307)
